Polypeptide chain elongation in Paragemmobacter aquarius

Class: Protein biosynthesis. Proteins placed by automatic annotation (unreviewed entries).

Other members. Genes: efp (HYN69_05600, A0A2S0UJS3), efp (HYN69_10705, A0A2S0UM54)
